Organism: Aspergillus puulaauensis. Proteins placed by automatic annotation (unreviewed entries).

Member: pyridoxal 5'-phosphate synthase (glutamine hydrolyzing) (EC 4.3.3.6). Genes: SNZ1 (APUU_80152A, A0A7R7Y0D2)
  aldehydo-D-ribose 5-phosphate + D-glyceraldehyde 3-phosphate + L-glutamine = pyridoxal 5'-phosphate + L-glutamate + phosphate + 3 H2O + H(+) [RHEA:31507]

Pathway: pyridoxal 5'-phosphate biosynthesis (cofactor biosynthesis) in Aspergillus puulaauensis.
